A KEGG organism pathway
Organism: Fusarium venenatum (Eukaryotes > Fungi > Ascomycetes > Sordariomycetes)
Projected from a reference pathway through KEGG orthologs, so not all of it need apply to this organism.

Interactions and regulation (reference wiring, genes placed by orthology):
- FVRRES_03025 [VPS45] binds FVRRES_07294 [RBSN].
- FVRRES_03991 [CHMP5] binds FVRRES_10351 [VPS4].
- FVRRES_10351 [VPS4] binds FVRRES_13398 [VTA1].
- FVRRES_07337 [CHMP7] binds FVRRES_03513 [CHMP4A_B].
- FVRRES_03513 [CHMP4A_B] binds FVRRES_02035 [PDCD6IP].
- FVRRES_05658 [CHMP1] binds the complex of FVRRES_10351 [VPS4] + FVRRES_13398 [VTA1] and FVRRES_07168 [CHMP2A].
- FVRRES_05162 [HGS] binds FVRRES_05101 [STAM].

Genes:
- FVRRES_07594: uncharacterized protein [K07941]
- FVRRES_10153: uncharacterized protein [K00889; EC 2.7.1.68]
- FVRRES_02343: uncharacterized protein [K01115; EC 3.1.4.4]
- FVRRES_03318: uncharacterized protein [K01115; EC 3.1.4.4]
- FVRRES_09786: uncharacterized protein [K01115; EC 3.1.4.4]
- FVRRES_08609: uncharacterized protein [K04646]
- FVRRES_01036: uncharacterized protein [K11824]
- FVRRES_12976: uncharacterized protein [K11825]
- FVRRES_02492: uncharacterized protein [K11826]
- FVRRES_09202: uncharacterized protein [K11827]
- FVRRES_03464: uncharacterized protein [K12562]
- FVRRES_00983: uncharacterized protein [K12471]
- FVRRES_05096: uncharacterized protein [K12471]
- FVRRES_09098: uncharacterized protein [K12472]
- FVRRES_08639: uncharacterized protein [K19366]
- FVRRES_03713: uncharacterized protein [K10591; EC 2.3.2.26]
- FVRRES_01891: uncharacterized protein [K03175; EC 2.3.2.27]
- FVRRES_05284: uncharacterized protein [K23612]
- FVRRES_07596: uncharacterized protein [K17260]
- FVRRES_10227: uncharacterized protein [K18584]
- FVRRES_00787: uncharacterized protein [K05757]
- FVRRES_11820: uncharacterized protein [K05758]
- FVRRES_01934: uncharacterized protein [K05756]
- FVRRES_05600: uncharacterized protein [K05755]
- FVRRES_01034: uncharacterized protein [K05754]
- FVRRES_01050: uncharacterized protein [K03283]
- FVRRES_01151: uncharacterized protein [K03283]
- FVRRES_05244: uncharacterized protein [K10364]
- FVRRES_01509: uncharacterized protein [K10365]
- FVRRES_01874: uncharacterized protein [K18467]
- FVRRES_01429: uncharacterized protein [K18466]
- FVRRES_03213: uncharacterized protein [K18468]
- FVRRES_05621: uncharacterized protein [K17918]
- FVRRES_05161: uncharacterized protein [K11839; EC 3.4.19.12]
- FVRRES_10348: uncharacterized protein [K11866; EC 3.4.19.12]
- FVRRES_09150: uncharacterized protein [K07897; EC 3.6.5.2]
- FVRRES_05162: uncharacterized protein [K12182]
- FVRRES_05101: uncharacterized protein [K04705]
- FVRRES_03099: uncharacterized protein [K12183]
- FVRRES_00435: uncharacterized protein [K12184]
- FVRRES_07176: uncharacterized protein [K12188]
- FVRRES_08998: uncharacterized protein [K12190]
- FVRRES_05000: uncharacterized protein [K12189]
- FVRRES_10253: uncharacterized protein [K12195]
- FVRRES_03513: uncharacterized protein [K12194]
- FVRRES_10199: uncharacterized protein [K12193]
- FVRRES_07168: uncharacterized protein [K12191]
- FVRRES_07337: uncharacterized protein [K15053]
- FVRRES_10351: uncharacterized protein [K12196]
- FVRRES_13398: uncharacterized protein [K12199]
- FVRRES_05658: uncharacterized protein [K12197]
- FVRRES_03991: uncharacterized protein [K12198]
- FVRRES_09201: uncharacterized protein [K19476]
- FVRRES_02035: uncharacterized protein [K12200]
- FVRRES_02386: uncharacterized protein [K17917]
- FVRRES_07496: uncharacterized protein [K04513]
- FVRRES_00875: uncharacterized protein [K07888]
- FVRRES_07294: uncharacterized protein [K12481]
- FVRRES_03025: uncharacterized protein [K12479]
- FVRRES_13636: uncharacterized protein [K17919]
- FVRRES_09823: uncharacterized protein [K07901]
- FVRRES_07413: uncharacterized protein [K07904]
- FVRRES_09206: uncharacterized protein [K10396; EC 5.6.1.3]
- FVRRES_08780: uncharacterized protein [K04393]
- FVRRES_13238: uncharacterized protein [K12486]
- FVRRES_11900: uncharacterized protein [K12488]
- FVRRES_13174: uncharacterized protein [K12492]
- FVRRES_12999: uncharacterized protein [K12493]
- FVRRES_07231: uncharacterized protein [K18442]
- FVRRES_07359: uncharacterized protein [K18443]
- FVRRES_01277: uncharacterized protein [K07937]
- FVRRES_06593: uncharacterized protein [K07937]

This pathway is Endocytosis - Fusarium venenatum.
KEGG pathway fvn04144
Class: Cellular Processes > Transport and catabolism
